MapMan bin: Multi-process regulation > SnRK1-kinase regulatory system > SnRK1-activating protein kinase (GRIK)
Species: Setaria viridis
Database: MapMan bin assignment (PLAZA 5.0)
Identifier: 27.3.2
Parent bin: Multi-process regulation > SnRK1-kinase regulatory system

Genes assigned to this bin (1):
- LOC117863519 (serine/threonine-protein kinase GRIK1)
